A KEGG organism pathway
Organism: Swingsia samuiensis (Prokaryotes > Bacteria > Alphaproteobacteria > Swingsia)
Derived from the reference map by orthology, which does not show that the pathway is active here.

## Reactions
* 3-Chloro-2-methyldienelactone => 3-Chloro-2-methylmaleylacetate. 3-Chloro-2-methyldienelactone + H2O <=> 3-Chloro-2-methylmaleylacetate (R09220, EC 3.1.1.45). Catalysed by carboxymethylenebutenolidase: E3D00_08435, E3D00_05185.
* 2-Chloro-5-methyl-cis-dienelactone => 2-Chloro-5-methylmaleylacetate. 2-Chloro-5-methyl-cis-dienelactone + H2O <=> 2-Chloro-5-methylmaleylacetate (R09222, EC 3.1.1.45). Catalysed by carboxymethylenebutenolidase: E3D00_08435, E3D00_05185.

Name of this pathway: Toluene degradation - Swingsia samuiensis
KEGG pathway ssam00623
Class: Metabolism > Xenobiotics biodegradation and metabolism
